Organism: Desulfosporosinus lacus DSM 15449. Proteins placed by automatic annotation (unreviewed entries).

Sub-pathway: NH(3) and pyruvate from L-alanine
Step 1 of 1: alanine dehydrogenase (EC 1.4.1.1). Genes: SAMN02746098_02749 (A0A1M5YYV2), SAMN02746098_03027 (A0A1M5Z6P9)
  L-alanine + NAD(+) + H2O = pyruvate + NH4(+) + NADH + H(+) [RHEA:18405]

Pathway: L-alanine degradation via dehydrogenase pathway (amino-acid degradation) in Desulfosporosinus lacus DSM 15449.
